Oryzalexin S biosynthesis

Organism: Trifolium pratense
Source: Plant Reactome R-TPR-1119521; GO: diterpene phytoalexin biosynthetic process (GO:0051502)

Inferred computationally, by protein orthology, from the curated rice pathway; names of forms and residue numbers follow that pathway's proteins.

Part of: Secondary metabolism

Steps:

(1) syn-copalyl diphosphate->stemar-13-ene
syn-copalyl diphosphate → stemar-13-ene
Location: plastid stroma
Catalyst: Homologues of ent-sandaracopimaradiene synthase (LOC_OS12G30824.1)
Where:
  syn-copalyl diphosphate = 5alpha,9beta,10alpha-labda-8(20),13-dien-15-yl diphosphate
  Homologues of ent-sandaracopimaradiene synthase (LOC_OS12G30824.1) = any of Tp57577_TGAC_v2_gene3601, Tp57577_TGAC_v2_gene28437

Participating genes (2): Tp57577_TGAC_v2_gene28437, Tp57577_TGAC_v2_gene3601